A KEGG organism pathway
Organism: Streptomyces rectiverticillatus (Prokaryotes > Bacteria > Actinomycetota > Streptomyces)
Genes are placed on KEGG's reference pathway by orthology. The organism may not use every step.

## Reaction sequence 1 (genes listed for only part of it)
1) Octaketide bicyclic intermediate => (S)-Chiral alcohol. Octaketide bicyclic intermediate + NADPH + H+ <=> (S)-Chiral alcohol + NADP+ (R09306, EC 1.1.1.-). Catalysed by ketoreductase RED1: FGW37_16245.
2) (S)-Chiral alcohol <=> (S)-Hemiketal (R09307). Catalysed by ketoreductase RED1: FGW37_16245.
3) (S)-Hemiketal => (S)-DNPA. (S)-Hemiketal <=> (S)-DNPA + H2O (R09308, EC 4.2.1.-). Catalysed by ketoreductase RED1: FGW37_16245; actinorhodin biosynthesis protein ActVIA: FGW37_16285; dehydratase: FGW37_16230.
4) (S)-DNPA => 6-Deoxydihydrokalafungin. Reaction R06695. No gene is listed for this step.
5) 6-Deoxydihydrokalafungin => Dihydrokalafungin. 6-Deoxydihydrokalafungin + Reduced FMN + Oxygen <=> Dihydrokalafungin + FMN + H2O (R09314, EC 1.14.14.-). Catalysed by two-component flavin-dependent monooxygenase: FGW37_16310. Then: Reduced FMN + NAD+ <=> FMN + NADH + H+ (R05705, EC 1.5.1.-). Catalysed by flavin reductase ActVB: FGW37_16255. Then: 6-Deoxydihydrokalafungin + Oxygen <=> Dihydrokalafungin + H2O (R06696). Catalysed by C-6 monooxygenase: FGW37_16170.

## Further reactions
- Dihydrokalafungin dihydroquinone form + Reduced FMN => FMN + DHKred-OH. Dihydrokalafungin dihydroquinone form + Reduced FMN + Oxygen <=> DHKred-OH + FMN + H2O (R09313, EC 1.14.14.-). Catalysed by two-component flavin-dependent monooxygenase: FGW37_16310.
- Tetrangomycin <=> Rabelomycin (R06656). Catalysed by bifunctional oxygenase/reductase: FGW37_04280.
- Rabelomycin <=> 11-Deoxylandomycinone (R09346). Catalysed by bifunctional oxygenase/reductase: FGW37_04280.
- 7,9,12-Octaketide intermediate 3 => Octaketide bicyclic intermediate. 7,9,12-Octaketide intermediate 3 <=> Octaketide bicyclic intermediate + H2O (R09305, EC 4.-.-.-). Catalysed by cyclase: FGW37_06960, FGW37_16300.
- 7,9,12-Decaketide intermediate 3 <=> UWM6 (R09340). Catalysed by cyclase: FGW37_04250.
- UWM6 <=> Rabelomycin (R09341). Catalysed by bifunctional hydroxylase/dehydrase: FGW37_04245.
- 2,3-Dehydro-UWM6 <=> Dehydrorabelomycin (R09343). Catalysed by bifunctional hydroxylase/dehydrase: FGW37_04245.

## Other genes on the map
- FGW37_26495: flavin reductase family protein [K21297; EC 1.5.1.36]

The pathway described above: Biosynthesis of type II polyketide products - Streptomyces rectiverticillatus
KEGG pathway srk01057
Class: Metabolism > Metabolism of terpenoids and polyketides
